Thiamine metabolism - Planococcus versutus
KEGG pathway pll00730
Organism: Planococcus versutus (Prokaryotes > Bacteria > Bacilli > Planococcus)
Projected from a reference pathway through KEGG orthologs, so not all of it need apply to this organism.
Class: Metabolism > Metabolism of cofactors and vitamins

## Thiamine salvage pathway, HMP/HET => TMP (module M00899, complete in this genome)
(1) 5-(2-Hydroxyethyl)-4-methylthiazole => 4-Methyl-5-(2-phosphooxyethyl)thiazole. ATP + 5-(2-Hydroxyethyl)-4-methylthiazole <=> ADP + 4-Methyl-5-(2-phosphooxyethyl)thiazole (R04448, EC 2.7.1.50). Catalysed by hydroxyethylthiazole kinase: I858_009245.
(2) New starting compound: 4-Amino-5-hydroxymethyl-2-methylpyrimidine => 4-Amino-2-methyl-5-(phosphooxymethyl)pyrimidine. ATP + 4-Amino-5-hydroxymethyl-2-methylpyrimidine <=> ADP + 4-Amino-2-methyl-5-(phosphooxymethyl)pyrimidine (R03471, EC 2.7.1.49). Catalysed by hydroxymethylpyrimidine/phosphomethylpyrimidine kinase: I858_009250.
(3) 4-Amino-2-methyl-5-(phosphooxymethyl)pyrimidine => 4-Amino-5-hydroxymethyl-2-methylpyrimidine diphosphate. ATP + 4-Amino-2-methyl-5-(phosphooxymethyl)pyrimidine <=> ADP + 4-Amino-5-hydroxymethyl-2-methylpyrimidine diphosphate (R04509, EC 2.7.4.7). Catalysed by hydroxymethylpyrimidine/phosphomethylpyrimidine kinase: I858_009250.
(4) 4-Amino-5-hydroxymethyl-2-methylpyrimidine diphosphate + 4-Methyl-5-(2-phosphooxyethyl)thiazole => Thiamin monophosphate. 4-Amino-5-hydroxymethyl-2-methylpyrimidine diphosphate + 4-Methyl-5-(2-phosphooxyethyl)thiazole <=> Diphosphate + Thiamin monophosphate (R03223, EC 2.5.1.3). Catalysed by thiamine-phosphate pyrophosphorylase: I858_009255.

## Further reactions
Adenylyl-[sulfur-carrier protein] => Thiocarboxy-[sulfur-carrier protein]. [Enzyme]-S-sulfanylcysteine + Adenylyl-[sulfur-carrier protein] + Reduced acceptor <=> AMP + Thiocarboxy-[sulfur-carrier protein] + [Enzyme]-cysteine + Acceptor (R07461, EC 2.8.1.4). Catalysed by tRNA uracil 4-sulfurtransferase: I858_001475.
4-Amino-5-hydroxymethyl-2-methylpyrimidine diphosphate + 2-(2-Carboxy-4-methylthiazol-5-yl)ethyl phosphate => Thiamin monophosphate. 4-Amino-5-hydroxymethyl-2-methylpyrimidine diphosphate + 2-(2-Carboxy-4-methylthiazol-5-yl)ethyl phosphate <=> Thiamin monophosphate + Diphosphate + CO2 (R10712, EC 2.5.1.3). Catalysed by thiamine-phosphate pyrophosphorylase: I858_009255.
Thiamin monophosphate => Thiamine. Thiamin monophosphate + H2O <=> Thiamine + Orthophosphate (R02135, EC 3.1.3.100). Catalysed by ribosome biogenesis GTPase / thiamine phosphate phosphatase: I858_002835, I858_013165.
Thiamine => Thiamin diphosphate. ATP + Thiamine <=> AMP + Thiamin diphosphate (R00619, EC 2.7.6.2). Catalysed by thiamine pyrophosphokinase: I858_013175.
Thiamin diphosphate => Thiamin monophosphate. Thiamin diphosphate + H2O <=> Thiamin monophosphate + Orthophosphate (R00615, EC 3.6.1.-). Catalysed by ribosome biogenesis GTPase / thiamine phosphate phosphatase: I858_002835, I858_013165.
Thiamin diphosphate => Thiamin triphosphate. Thiamin diphosphate + ADP <=> Thiamin triphosphate + AMP (R11319, EC 2.7.4.3). Catalysed by adenylate kinase: I858_007090.
Thiamine => 4-Amino-5-hydroxymethyl-2-methylpyrimidine + 5-(2-Hydroxyethyl)-4-methylthiazole. Thiamine + H2O <=> 4-Amino-5-hydroxymethyl-2-methylpyrimidine + 5-(2-Hydroxyethyl)-4-methylthiazole + H+ (R02133, EC 3.5.99.2). Catalysed by thiaminase (transcriptional activator TenA): I858_009240.
4-Amino-5-aminomethyl-2-methylpyrimidine => 4-Amino-5-hydroxymethyl-2-methylpyrimidine. 4-Amino-5-aminomethyl-2-methylpyrimidine + H2O <=> 4-Amino-5-hydroxymethyl-2-methylpyrimidine + Ammonia (R09993, EC 3.5.99.2). Catalysed by thiaminase (transcriptional activator TenA): I858_009240.
D-Glyceraldehyde 3-phosphate + Pyruvate => 1-Deoxy-D-xylulose 5-phosphate. Pyruvate + D-Glyceraldehyde 3-phosphate <=> 1-Deoxy-D-xylulose 5-phosphate + CO2 (R05636, EC 2.2.1.7). Catalysed by 1-deoxy-D-xylulose-5-phosphate synthase: I858_015390.
[Enzyme]-cysteine + L-Cysteine => [Enzyme]-S-sulfanylcysteine. [Enzyme]-cysteine + L-Cysteine <=> [Enzyme]-S-sulfanylcysteine + L-Alanine (R07460, EC 2.8.1.7). Catalysed by cysteine desulfurase: I858_000745, I858_001480.

## Modules complete in this genome
Thiamine salvage pathway, HMP/HET => TMP (M00899)
